Glutathione metabolism in Actinophytocola oryzae

Class: Sulfur metabolism. Proteins placed by automatic annotation (unreviewed entries).

Member: gamma-glutamyltransferase (EC 2.3.2.2); glutathione gamma-glutamate hydrolase (EC 3.4.19.13). Genes: CLV71_104478 (A0A4R7VWZ1)
  an N-terminal (5-L-glutamyl)-[peptide] + an alpha-amino acid = 5-L-glutamyl amino acid + an N-terminal L-alpha-aminoacyl-[peptide] [RHEA:23904]
  glutathione + H2O = L-cysteinylglycine + L-glutamate [RHEA:28807]
  an S-substituted glutathione + H2O = an S-substituted L-cysteinylglycine + L-glutamate [RHEA:59468]
